(S)-allantoin degradation in Rhizobium giardinii

Class: Nitrogen metabolism. Proteins placed by automatic annotation (unreviewed entries).

Member: ureidoglycolate lyase (EC 4.3.2.3). Genes: allA (GGD55_001015, A0A7W8U7L4), allA (GGD55_003840, A0A7W8X8A6)
  (S)-ureidoglycolate = urea + glyoxylate [RHEA:11304]
